Steroid biosynthesis in Corvus brachyrhynchos

Class: Lipid metabolism. Proteins placed by automatic annotation (unreviewed entries).

Other members. Genes: N302_13603 (A0A091ED56)
